Pathway: Mycolic acid biosynthesis - Alcanivorax borkumensis
KEGG pathway abo00074
Organism: Alcanivorax borkumensis (Prokaryotes > Bacteria > other Gammaproteobacteria > Alcanivorax)
Derived from the reference map by orthology, which does not show that the pathway is active here.
Class: Metabolism > Lipid metabolism

Mycolic acids are alpha-alkyl, beta-hydroxy long-chain fatty acids, which are essential components of the cell walls of mycobacteria and related bacteria such as Nocardia and Rhodococcus. The structures of mycolic acids are composed of a meromycolic chain and an alpha-branch. Functional groups and carbon chain lengths vary depending on the genus, species and strain levels of bacteria. Corynebacteria also synthesize mycolic acids, called corynomycolic acids, which are shorter and less modified than mycobacterial mycolic acids. In mycobacteria, the biosynthetic pathway starts with de novo synthesis and elongation of fatty acids by FAS I and FAS II, respectively. FAS II products undergo further elongation, desaturation and modification to produce meromycolic acids, while carboxylation of very-long-chain acyl-CoA further elongated by FAS I yields carboxyacyl-CoA (alpha-branch). Mycolic beta-ketoester formed by condensation of the activated meromycolic chain and the carboxylated acyl chain, upon reduction, leads to the mature mycolate, TMM (trehalose monomycolate). Mycolyltransferase (Ag85) then catalyzes the transfer of a mycolate from TMM to the cell wall arabinogalactan and to other TMMs to form mAGP and TDM (trehalose dimycolate), respectively.

Reactions
  Malonyl-CoA + Acyl-carrier protein => Malonyl-[acyl-carrier protein]. Malonyl-CoA + Acyl-carrier protein <=> CoA + Malonyl-[acyl-carrier protein] (R01626, EC 2.3.1.39). Catalysed by [acyl-carrier-protein] S-malonyltransferase: fabD (ABO_1068).
  Apo-[acyl-carrier protein] => Acyl-carrier protein. CoA + Apo-[acyl-carrier protein] <=> Adenosine 3',5'-bisphosphate + Acyl-carrier protein (R01625, EC 2.7.8.7). Catalysed by enterobactin synthetase component D / holo-[acyl-carrier protein] synthase: ABO_1782, ABO_2087.

Compounds on the reference map, across all species
Acetyl-CoA; D-Glucose; Malonyl-CoA; Acyl-carrier protein; alpha,alpha-Trehalose; Malonyl-[acyl-carrier protein]; Long-chain acyl-CoA; Apo-[acyl-carrier protein]; Long-chain acyl-[acyl-carrier protein]; Very-long-chain acyl-CoA; Glucose monomycolate; Very-long-chain alpha-carboxyacyl-CoA; Long-chain 3-oxoacyl-[acyl-carrier protein]; Long-chain (3R)-3-hydroxyacyl-[acyl-carrier protein]; Long-chain trans-2-enoyl-[acyl-carrier protein]; Very-long-chain acyl-[acyl-carrier protein]; Very-long-chain 3-oxoacyl-[acyl-carrier protein]; Very-long-chain (3R)-3-hydroxyacyl-[acyl-carrier protein]; Very-long-chain trans-2-enoyl-[acyl-carrier protein]; Ultra-long-chain mono-unsaturated acyl-[acyl-carrier protein]; Ultra-long-chain mono-unsaturated 3-oxo-fatty acyl-[acyl-carrier protein]; Ultra-long-chain mono-unsaturated (3R)-3-hydroxyacyl-[acyl-carrier protein]; Ultra-long-chain mono-unsaturated trans-2-enoyl-[acyl-carrier protein]; Ultra-long-chain di-unsaturated acyl-[acyl-carrier protein]; Ultra-long-chain di-unsaturated 3-oxo-fatty acyl-[acyl-carrier protein]; Ultra-long-chain di-unsaturated (3R)-3-hydroxyacyl-[acyl-carrier protein]; Ultra-long-chain di-unsaturated trans-2-enoyl-[acyl-carrier protein]; Meromycolic acid; Meromycoloyl-[acp Pks13]; Trehalose mycolic-beta-ketoester; Trehalose monomycolate; Trehalose dimycolate; Mycolic acid; mAGP

Related pathways
  Fatty acid biosynthesis; Starch and sucrose metabolism
